# EFNB2
Organism: Ovis aries

Ligands in cell-cell communication lists:
EPHA4: listed by ConnectomeDB2025; inferred from the human pair; PMID 22568954
EPHB1: listed by ConnectomeDB2025; inferred from the human pair; PMID 15777695, 22568954
EPHB2: listed by ConnectomeDB2025; inferred from the human pair; PMID 22568954
EPHB3: listed by ConnectomeDB2025; inferred from the human pair; PMID 22568954, 38426726
EPHB4: listed by ConnectomeDB2025; inferred from the human pair; PMID 22568954, 24348920
EPHB6: listed by ConnectomeDB2025; inferred from the human pair; PMID 22568954